Cytoskeleton organisation > actin and tubulin folding > CCT chaperonin folding complex > subunit eta (CCT7)
Aquilegia oxysepala, MapMan bin assignment (PLAZA 5.0)

Identifier: 20.3.1.7
Parent bin: Cytoskeleton organisation > actin and tubulin folding > CCT chaperonin folding complex

Genes assigned to this bin (1):
- Aqoxy6G02051
